Organism: Trifolium pratense
Source: MapMan bin assignment (PLAZA 5.0)

Chalcone synthase activity (7):
TPR.G24190, TPR.G37920, TPR.G38014, TPR.G37985, TPR.G8180, TPR.G37937, TPR.G24774

MapMan bin: Secondary metabolism > phenolics > flavonoid biosynthesis > chalcones
Identifier: 9.2.2.2
Parent bin: Secondary metabolism > phenolics > flavonoid biosynthesis
Child terms with annotated genes: Secondary metabolism > phenolics > flavonoid biosynthesis > chalcones > chalcone synthase activity (7)
